Glycerophospholipid metabolism in Psychrobacter pasteurii

Class: Membrane lipid metabolism. Proteins placed by automatic annotation (unreviewed entries).

Member: glycerol-3-phosphate dehydrogenase [NAD(P)(+)] (EC 1.1.1.94); glycerol-3-phosphate dehydrogenase (NAD(+)) (EC 1.1.1.8). Genes: gpsA (A1019T_01276, A0A1R4EFM0)
  sn-glycerol 3-phosphate + NAD(+) = dihydroxyacetone phosphate + NADH + H(+) [RHEA:11092]
  sn-glycerol 3-phosphate + NADP(+) = dihydroxyacetone phosphate + NADPH + H(+) [RHEA:11096]
